Organism: Chrysolophus pictus. Proteins placed by automatic annotation (unreviewed entries).

Member: diacylglycerol kinase (ATP) (EC 2.7.1.107). Genes: ENSCPIG00010001752.1 (A0A8C3KXU0), ENSCPIG00010011152.1 (A0A8C3LR00), ENSCPIG00010012442.1 (A0A8C3LV31), ENSCPIG00010013551.1 (A0A8C3LZ70), ENSCPIG00010012974.1 (A0A8C3Q1X6)
  a 1,2-diacyl-sn-glycerol + ATP = a 1,2-diacyl-sn-glycero-3-phosphate + ADP + H(+) [RHEA:10272]
  1,2-di-(9Z-octadecenoyl)-sn-glycerol + ATP = 1,2-di-(9Z-octadecenoyl)-sn-glycero-3-phosphate + ADP + H(+) [RHEA:40327]
Member: diacylglycerol kinase (ATP) (EC 2.7.1.107). Genes: ENSCPIG00010009002.1 (A0A8C3LK74)
  a 1,2-diacyl-sn-glycerol + ATP = a 1,2-diacyl-sn-glycero-3-phosphate + ADP + H(+) [RHEA:10272]
  1,2-di-(9Z-octadecenoyl)-sn-glycerol + ATP = 1,2-di-(9Z-octadecenoyl)-sn-glycero-3-phosphate + ADP + H(+) [RHEA:40327]
  1-octadecanoyl-2-(5Z,8Z,11Z,14Z-eicosatetraenoyl)-sn-glycerol + ATP = 1-octadecanoyl-2-(5Z,8Z,11Z,14Z-eicosatetraenoyl)-sn-glycero-3-phosphate + ADP + H(+) [RHEA:40323]
Member: diacylglycerol kinase (ATP) (EC 2.7.1.107). Genes: ENSCPIG00010010764.1 (A0A8C3LPU7), ENSCPIG00010009819.1 (A0A8C3LUS1)
  a 1,2-diacyl-sn-glycerol + ATP = a 1,2-diacyl-sn-glycero-3-phosphate + ADP + H(+) [RHEA:10272]
  1,2-di-(9Z-octadecenoyl)-sn-glycerol + ATP = 1,2-di-(9Z-octadecenoyl)-sn-glycero-3-phosphate + ADP + H(+) [RHEA:40327]
  1-octadecanoyl-2-(5Z,8Z,11Z,14Z-eicosatetraenoyl)-sn-glycerol + ATP = 1-octadecanoyl-2-(5Z,8Z,11Z,14Z-eicosatetraenoyl)-sn-glycero-3-phosphate + ADP + H(+) [RHEA:40323]
  1,2-didecanoyl-sn-glycerol + ATP = 1,2-didecanoyl-sn-glycero-3-phosphate + ADP + H(+) [RHEA:43428]
Member: diacylglycerol kinase (ATP) (EC 2.7.1.107); alkylglycerol kinase (EC 2.7.1.93). Genes: ENSCPIG00010006356.1 (A0A8C3LDZ2)
  a 1,2-diacyl-sn-glycerol + ATP = a 1,2-diacyl-sn-glycero-3-phosphate + ADP + H(+) [RHEA:10272]
  1,2-di-(9Z-octadecenoyl)-sn-glycerol + ATP = 1,2-di-(9Z-octadecenoyl)-sn-glycero-3-phosphate + ADP + H(+) [RHEA:40327]
  1-octadecanoyl-2-(5Z,8Z,11Z,14Z-eicosatetraenoyl)-sn-glycerol + ATP = 1-octadecanoyl-2-(5Z,8Z,11Z,14Z-eicosatetraenoyl)-sn-glycero-3-phosphate + ADP + H(+) [RHEA:40323]
  1,2-didecanoyl-sn-glycerol + ATP = 1,2-didecanoyl-sn-glycero-3-phosphate + ADP + H(+) [RHEA:43428]
  1-O-alkyl-2-acyl-sn-glycerol + ATP = 1-O-alkyl-2-acyl-sn-glycero-3-phosphate + ADP + H(+) [RHEA:44072]
  a 1-O-alkyl-sn-glycerol + ATP = a 1-O-alkyl-sn-glycero-3-phosphate + ADP + H(+) [RHEA:16937]
  1-O-hexadecyl-2-acetyl-sn-glycerol + ATP = 1-O-hexadecyl-2-acetyl-sn-glycero-3-phosphate + ADP + H(+) [RHEA:41676]
  1-O-hexadecyl-sn-glycerol + ATP = 1-O-hexadecyl-sn-glycero-3-phosphate + ADP + H(+) [RHEA:41672]
  1-O-hexadecyl-2-(5Z,8Z,11Z,14Z-eicosatetraenoyl)-sn-glycerol + ATP = 1-O-hexadecyl-2-(5Z,8Z,11Z,14Z-eicosatetraenoyl)-sn-glycero-3-phosphate + ADP + H(+) [RHEA:40403]
  1-hexadecanoyl-2-(9Z-octadecenoyl)-sn-glycerol + ATP = 1-hexadecanoyl-2-(9Z-octadecenoyl)-sn-glycero-3-phosphate + ADP + H(+) [RHEA:43416]
  1-O-hexadecyl-2-(9Z-octadecenoyl)-sn-glycerol + ATP = 1-O-hexadecyl-2-(9Z-octadecenoyl)-sn-glycero-3-phosphate + ADP + H(+) [RHEA:40407]
  1-hexadecanoyl-2-(5Z,8Z,11Z,14Z-eicosatetraenoyl)-sn-glycerol + ATP = 1-hexadecanoyl-2-(5Z,8Z,11Z,14Z-eicosatetraenoyl)-sn-glycero-3-phosphate + ADP + H(+) [RHEA:40335]
  1-eicosanoyl-2-(5Z,8Z,11Z,14Z)-eicosatetraenoyl-sn-glycerol + ATP = 1-eicosanoyl-2-(5Z,8Z,11Z,14Z)-eicosatetraenoyl-sn-glycero-3-phosphate + ADP + H(+) [RHEA:40331]
  1,2-di-(5Z,8Z,11Z,14Z)-eicosatetraenoyl-sn-glycerol + ATP = 1,2-di-(5Z,8Z,11Z,14Z)-eicosatetraenoyl-sn-glycero-3-phosphate + ADP + H(+) [RHEA:40351]
  1-octadecanoyl-2-(4Z,7Z,10Z,13Z,16Z,19Z-docosahexaenoyl)-sn-glycerol + ATP = 1-octadecanoyl-2-(4Z,7Z,10Z,13Z,16Z,19Z-docosahexaenoyl)-sn-glycero-3-phosphate + ADP + H(+) [RHEA:40359]
  1-octadecanoyl-2-(9Z-octadecenoyl)-sn-glycerol + ATP = 1-octadecanoyl-2-(9Z-octadecenoyl)-sn-glycero-3-phosphate + ADP + H(+) [RHEA:43424]
  1,2-ditetradecanoyl-sn-glycerol + ATP = 1,2-ditetradecanoyl-sn-glycero-3-phosphate + ADP + H(+) [RHEA:43444]
  1-(9Z-octadecenoyl)-2-hexadecanoyl-sn-glycerol + ATP = 1-(9Z)-octadecenoyl-2-hexadecanoyl-sn-glycero-3-phosphate + ADP + H(+) [RHEA:43420]
Member: diacylglycerol kinase (ATP) (EC 2.7.1.107); ceramide kinase (EC 2.7.1.138); acylglycerol kinase (EC 2.7.1.94). Genes: ENSCPIG00010007761.1 (A0A8C3LIN8)
  a 1,2-diacyl-sn-glycerol + ATP = a 1,2-diacyl-sn-glycero-3-phosphate + ADP + H(+) [RHEA:10272]
  1,2-di-(9Z-octadecenoyl)-sn-glycerol + ATP = 1,2-di-(9Z-octadecenoyl)-sn-glycero-3-phosphate + ADP + H(+) [RHEA:40327]
  1-hexadecanoyl-sn-glycerol + ATP = 1-hexadecanoyl-sn-glycero-3-phosphate + ADP + H(+) [RHEA:43308]
  N-(hexanoyl)sphing-4-enine + ATP = N-hexanoylsphing-4-enine 1-phosphate + ADP + H(+) [RHEA:43312]
  2-(5Z,8Z,11Z,14Z-eicosatetraenoyl)-glycerol + ATP = 2-(5Z,8Z,11Z,14Z-eicosatetraenoyl)-sn-glycero-3-phosphate + ADP + H(+) [RHEA:43316]
  an N-acylsphing-4-enine + ATP = an N-acylsphing-4-enine 1-phosphate + ADP + H(+) [RHEA:17929]
  a monoacylglycerol + ATP = a monoacyl-sn-glycero-3-phosphate + ADP + H(+) [RHEA:19293]
  a 2-acylglycerol + ATP = a 2-acyl-sn-glycerol 3-phosphate + ADP + H(+) [RHEA:39847]
  a 1-acyl-sn-glycerol + ATP = a 1-acyl-sn-glycero-3-phosphate + ADP + H(+) [RHEA:33747]
  1-(5Z,8Z,11Z,14Z-eicosatetraenoyl)-sn-glycerol + ATP = 1-(5Z,8Z,11Z,14Z-eicosatetraenoyl)-sn-glycero-3-phosphate + ADP + H(+) [RHEA:43328]
  1-(9Z-octadecenoyl)-sn-glycerol + ATP = 1-(9Z-octadecenoyl)-sn-glycero-3-phosphate + ADP + H(+) [RHEA:41079]
Member: diacylglycerol kinase (ATP) (EC 2.7.1.107). Genes: ENSCPIG00010001752.1 (A0A8C3KZ53), ENSCPIG00010011152.1 (A0A8C3LR10), ENSCPIG00010013551.1 (A0A8C3M2C0)
  1,2-di-(9Z-octadecenoyl)-sn-glycerol + ATP = 1,2-di-(9Z-octadecenoyl)-sn-glycero-3-phosphate + ADP + H(+) [RHEA:40327]
  a 1,2-diacyl-sn-glycerol + ATP = a 1,2-diacyl-sn-glycero-3-phosphate + ADP + H(+) [RHEA:10272]
Member: diacylglycerol kinase (ATP) (EC 2.7.1.107). Genes: ENSCPIG00010009002.1 (A0A8C3LK80)
  1,2-di-(9Z-octadecenoyl)-sn-glycerol + ATP = 1,2-di-(9Z-octadecenoyl)-sn-glycero-3-phosphate + ADP + H(+) [RHEA:40327]
  a 1,2-diacyl-sn-glycerol + ATP = a 1,2-diacyl-sn-glycero-3-phosphate + ADP + H(+) [RHEA:10272]
  1-octadecanoyl-2-(5Z,8Z,11Z,14Z-eicosatetraenoyl)-sn-glycerol + ATP = 1-octadecanoyl-2-(5Z,8Z,11Z,14Z-eicosatetraenoyl)-sn-glycero-3-phosphate + ADP + H(+) [RHEA:40323]
Member: diacylglycerol kinase (ATP) (EC 2.7.1.107); alkylglycerol kinase (EC 2.7.1.93). Genes: ENSCPIG00010013551.1 (A0A8C3LXT3)
  1,2-di-(9Z-octadecenoyl)-sn-glycerol + ATP = 1,2-di-(9Z-octadecenoyl)-sn-glycero-3-phosphate + ADP + H(+) [RHEA:40327]
  a 1,2-diacyl-sn-glycerol + ATP = a 1,2-diacyl-sn-glycero-3-phosphate + ADP + H(+) [RHEA:10272]
  1-octadecanoyl-2-(5Z,8Z,11Z,14Z-eicosatetraenoyl)-sn-glycerol + ATP = 1-octadecanoyl-2-(5Z,8Z,11Z,14Z-eicosatetraenoyl)-sn-glycero-3-phosphate + ADP + H(+) [RHEA:40323]
  a 1-O-alkyl-sn-glycerol + ATP = a 1-O-alkyl-sn-glycero-3-phosphate + ADP + H(+) [RHEA:16937]
  1-O-hexadecyl-2-acetyl-sn-glycerol + ATP = 1-O-hexadecyl-2-acetyl-sn-glycero-3-phosphate + ADP + H(+) [RHEA:41676]
  1-O-hexadecyl-sn-glycerol + ATP = 1-O-hexadecyl-sn-glycero-3-phosphate + ADP + H(+) [RHEA:41672]
  1-O-alkyl-2-acyl-sn-glycerol + ATP = 1-O-alkyl-2-acyl-sn-glycero-3-phosphate + ADP + H(+) [RHEA:44072]
Member: diacylglycerol kinase (ATP) (EC 2.7.1.107). Genes: ENSCPIG00010009819.1 (A0A8C3LPL9)
  1,2-di-(9Z-octadecenoyl)-sn-glycerol + ATP = 1,2-di-(9Z-octadecenoyl)-sn-glycero-3-phosphate + ADP + H(+) [RHEA:40327]
  a 1,2-diacyl-sn-glycerol + ATP = a 1,2-diacyl-sn-glycero-3-phosphate + ADP + H(+) [RHEA:10272]
  1-octadecanoyl-2-(5Z,8Z,11Z,14Z-eicosatetraenoyl)-sn-glycerol + ATP = 1-octadecanoyl-2-(5Z,8Z,11Z,14Z-eicosatetraenoyl)-sn-glycero-3-phosphate + ADP + H(+) [RHEA:40323]
  1,2-didecanoyl-sn-glycerol + ATP = 1,2-didecanoyl-sn-glycero-3-phosphate + ADP + H(+) [RHEA:43428]
Member: diacylglycerol kinase (ATP) (EC 2.7.1.107); alkylglycerol kinase (EC 2.7.1.93). Genes: ENSCPIG00010006356.1 (A0A8C3LC04)
  1,2-di-(9Z-octadecenoyl)-sn-glycerol + ATP = 1,2-di-(9Z-octadecenoyl)-sn-glycero-3-phosphate + ADP + H(+) [RHEA:40327]
  a 1,2-diacyl-sn-glycerol + ATP = a 1,2-diacyl-sn-glycero-3-phosphate + ADP + H(+) [RHEA:10272]
  1-octadecanoyl-2-(5Z,8Z,11Z,14Z-eicosatetraenoyl)-sn-glycerol + ATP = 1-octadecanoyl-2-(5Z,8Z,11Z,14Z-eicosatetraenoyl)-sn-glycero-3-phosphate + ADP + H(+) [RHEA:40323]
  1,2-didecanoyl-sn-glycerol + ATP = 1,2-didecanoyl-sn-glycero-3-phosphate + ADP + H(+) [RHEA:43428]
  1-O-alkyl-2-acyl-sn-glycerol + ATP = 1-O-alkyl-2-acyl-sn-glycero-3-phosphate + ADP + H(+) [RHEA:44072]
  1-O-hexadecyl-2-acetyl-sn-glycerol + ATP = 1-O-hexadecyl-2-acetyl-sn-glycero-3-phosphate + ADP + H(+) [RHEA:41676]
  1-O-hexadecyl-sn-glycerol + ATP = 1-O-hexadecyl-sn-glycero-3-phosphate + ADP + H(+) [RHEA:41672]
  a 1-O-alkyl-sn-glycerol + ATP = a 1-O-alkyl-sn-glycero-3-phosphate + ADP + H(+) [RHEA:16937]
  1-O-hexadecyl-2-(5Z,8Z,11Z,14Z-eicosatetraenoyl)-sn-glycerol + ATP = 1-O-hexadecyl-2-(5Z,8Z,11Z,14Z-eicosatetraenoyl)-sn-glycero-3-phosphate + ADP + H(+) [RHEA:40403]
  1-hexadecanoyl-2-(9Z-octadecenoyl)-sn-glycerol + ATP = 1-hexadecanoyl-2-(9Z-octadecenoyl)-sn-glycero-3-phosphate + ADP + H(+) [RHEA:43416]
  1-O-hexadecyl-2-(9Z-octadecenoyl)-sn-glycerol + ATP = 1-O-hexadecyl-2-(9Z-octadecenoyl)-sn-glycero-3-phosphate + ADP + H(+) [RHEA:40407]
  1,2-di-(5Z,8Z,11Z,14Z)-eicosatetraenoyl-sn-glycerol + ATP = 1,2-di-(5Z,8Z,11Z,14Z)-eicosatetraenoyl-sn-glycero-3-phosphate + ADP + H(+) [RHEA:40351]
  1-eicosanoyl-2-(5Z,8Z,11Z,14Z)-eicosatetraenoyl-sn-glycerol + ATP = 1-eicosanoyl-2-(5Z,8Z,11Z,14Z)-eicosatetraenoyl-sn-glycero-3-phosphate + ADP + H(+) [RHEA:40331]
  1-hexadecanoyl-2-(5Z,8Z,11Z,14Z-eicosatetraenoyl)-sn-glycerol + ATP = 1-hexadecanoyl-2-(5Z,8Z,11Z,14Z-eicosatetraenoyl)-sn-glycero-3-phosphate + ADP + H(+) [RHEA:40335]
  1-octadecanoyl-2-(4Z,7Z,10Z,13Z,16Z,19Z-docosahexaenoyl)-sn-glycerol + ATP = 1-octadecanoyl-2-(4Z,7Z,10Z,13Z,16Z,19Z-docosahexaenoyl)-sn-glycero-3-phosphate + ADP + H(+) [RHEA:40359]
  1-octadecanoyl-2-(9Z-octadecenoyl)-sn-glycerol + ATP = 1-octadecanoyl-2-(9Z-octadecenoyl)-sn-glycero-3-phosphate + ADP + H(+) [RHEA:43424]
  1-(9Z-octadecenoyl)-2-hexadecanoyl-sn-glycerol + ATP = 1-(9Z)-octadecenoyl-2-hexadecanoyl-sn-glycero-3-phosphate + ADP + H(+) [RHEA:43420]
  1,2-ditetradecanoyl-sn-glycerol + ATP = 1,2-ditetradecanoyl-sn-glycero-3-phosphate + ADP + H(+) [RHEA:43444]

Pathway: glycerolipid metabolism (lipid metabolism) in Chrysolophus pictus.
